Alpha-ribazole biosynthesis in Micromonospora inaquosa

Class: Nucleoside biosynthesis. Proteins placed by automatic annotation (unreviewed entries).

Sub-pathway: alpha-ribazole from 5,6-dimethylbenzimidazole
Step 1 of 2: nicotinate-nucleotide--dimethylbenzimidazole phosphoribosyltransferase (EC 2.4.2.21). Genes: cobT (DLJ59_32390, A0A3N9W4H4)
  5,6-dimethylbenzimidazole + nicotinate beta-D-ribonucleotide = alpha-ribazole 5'-phosphate + nicotinate + H(+) [RHEA:11196]
